Cysteine Metabolism in Geodermatophilus taihuensis DSM 45962
Subsystem of EMBL GEMs Geodermatophilus taihuensis DSM 45962, a genome-scale metabolic model of Geodermatophilus taihuensis DSM 45962. It holds 9 reactions and 18 genes.
The model file names no subsystems; reactions are grouped by the subsystem or pathway that their identifiers have in BiGG, VMH, KEGG or MetaCyc, so a group may be only a fragment of its pathway.

- Cys-Gly + H2O -> L-Cysteine + Glycine in the cytosol. Alanyl aminopeptidase (cys-gly) (EC 3.4.13.18), encoded by WP_091556548.1 or WP_091561747.1.
- L-Cysteine + H2O -> Hydrogen sulfide + Ammonium + Pyruvate in the cytosol. Cysteine Desulfhydrase (EC 4.4.1.8), encoded by WP_091555889.1 or WP_091556054.1.
- O-Acetyl-L-serine + Hydrogen sulfide -> Acetate + L-Cysteine + H+ in the cytosol. Cysteine synthase (EC 2.5.1.65), encoded by WP_091555812.1 or WP_091558844.1 or WP_091561479.1.
- ATP + GTP + H2O + Sulfate -> Adenosine 5'-phosphosulfate + GDP + Phosphate + Diphosphate in the cytosol. Sulfate adenyltransferase (EC 2.7.7.4), encoded by WP_091555261.1 or (WP_091555036.1 and WP_091556311.1).
- Adenosine 5'-phosphosulfate + ATP -> ADP + H+ + 3'-Phosphoadenylyl sulfate in the cytosol. Adenylyl-sulfate kinase (EC 2.7.1.25), encoded by WP_091556605.1 or (WP_091555036.1 and WP_091556311.1).
- 3'-Phosphoadenylyl sulfate + Reduced thioredoxin -> 2 H+ + Adenosine 3',5'-bisphosphate + Sulfite + Oxidized thioredoxin in the cytosol. Phosphoadenylyl-sulfate reductase (thioredoxin) (EC 1.8.4.8), encoded by WP_091553616.1 or WP_091556607.1.
- H2O + Adenosine 3',5'-bisphosphate -> AMP + Phosphate in the cytosol. 3',5'-bisphosphate nucleotidase (EC 3.1.3.7), encoded by WP_091555038.1 or WP_091556420.1.
- Acetyl-CoA + L-Serine <-> O-Acetyl-L-serine + CoA in the cytosol. Serine O-acetyltransferase (EC 2.3.1.30), encoded by WP_091557098.1 or WP_091559850.1.
- O-Acetyl-L-serine + Thiosulfate -> Acetate + S-Sulfo-L-cysteine in the cytosol. O-acetyl-L-serine sulfhydrylase (EC 2.5.1.47), encoded by WP_091556717.1.

Genes: WP_091556605.1, WP_091555036.1, WP_091556311.1, WP_091556548.1, WP_091561747.1, WP_091555038.1, WP_091556420.1, WP_091555889.1, WP_091556054.1, WP_091555812.1, WP_091558844.1, WP_091561479.1, WP_091553616.1, WP_091556607.1, WP_091555261.1, WP_091557098.1, WP_091559850.1, WP_091556717.1